Organism: Saccharomyces cerevisiae S288C

Components:
- MGM101 (Mitochondrial genome maintenance protein MGM101, UniProt P32787)
- YHR127W (Uncharacterized protein YHR127W, UniProt P38833)
- HMO1 (High mobility group protein 1, UniProt Q03973)
- YRA1 (RNA annealing protein YRA1, UniProt Q12159)

Evidence: machine learning method evidence used in automatic assertion (ECO:0008004)

Complex: Predicted complex HMO1-MGM101-YHR127W-YRA1
Complex Portal accession: CPX-27887